IMP biosynthesis via de novo pathway in Actinomadura kijaniata

Class: Purine metabolism. Proteins placed by automatic annotation (unreviewed entries).

Sub-pathway: IMP from 5-formamido-1-(5-phospho-D-ribosyl)imidazole-4-carboxamide
Step 1 of 1: IMP cyclohydrolase (EC 3.5.4.10); phosphoribosylaminoimidazolecarboxamide formyltransferase (EC 2.1.2.3). Genes: purH (HNR61_006185, A0A7W3LUF5)
  IMP + H2O = 5-formamido-1-(5-phospho-D-ribosyl)imidazole-4-carboxamide [RHEA:18445]
  (6R)-10-formyltetrahydrofolate + 5-amino-1-(5-phospho-beta-D-ribosyl)imidazole-4-carboxamide = 5-formamido-1-(5-phospho-D-ribosyl)imidazole-4-carboxamide + (6S)-5,6,7,8-tetrahydrofolate [RHEA:22192]

Sub-pathway: N(1)-(5-phospho-D-ribosyl)glycinamide from 5-phospho-alpha-D-ribose 1-diphosphate
Step 1 of 2: amidophosphoribosyltransferase (EC 2.4.2.14). Genes: purF (HNR61_001647, A0A7W3LKY4)
  5-phospho-beta-D-ribosylamine + L-glutamate + diphosphate = 5-phospho-alpha-D-ribose 1-diphosphate + L-glutamine + H2O [RHEA:14905]
Step 2 of 2: phosphoribosylamine--glycine ligase (EC 6.3.4.13). Genes: purD (HNR61_001782, A0A7W3LL78)
  5-phospho-beta-D-ribosylamine + glycine + ATP = N(1)-(5-phospho-beta-D-ribosyl)glycinamide + ADP + phosphate + H(+) [RHEA:17453]

Sub-pathway: N(2)-formyl-N(1)-(5-phospho-D-ribosyl)glycinamide from N(1)-(5-phospho-D-ribosyl)glycinamide (10-formyl THF route)
Step 1 of 1: phosphoribosylglycinamide formyltransferase 1 (EC 2.1.2.2). Genes: purN (HNR61_006184, A0A7W3LUN6)
  N(1)-(5-phospho-beta-D-ribosyl)glycinamide + (6R)-10-formyltetrahydrofolate = N(2)-formyl-N(1)-(5-phospho-beta-D-ribosyl)glycinamide + (6S)-5,6,7,8-tetrahydrofolate + H(+) [RHEA:15053]

Sub-pathway: 5-amino-1-(5-phospho-D-ribosyl)imidazole from N(2)-formyl-N(1)-(5-phospho-D-ribosyl)glycinamide
Step 1 of 2: phosphoribosylformylglycinamidine synthase (EC 6.3.5.3). Genes: purL (HNR61_001658, A0A7W3LKZ1), purS (HNR61_001661, A0A7W3LL25)
  N(2)-formyl-N(1)-(5-phospho-beta-D-ribosyl)glycinamide + L-glutamine + ATP + H2O = 2-formamido-N(1)-(5-O-phospho-beta-D-ribosyl)acetamidine + L-glutamate + ADP + phosphate + H(+) [RHEA:17129]
Step 1 of 2: phosphoribosylformylglycinamidine synthase (EC 6.3.5.3); glutaminase (EC 3.5.1.2). Genes: purQ (HNR61_001659, A0A7W3LKY6)
  N(2)-formyl-N(1)-(5-phospho-beta-D-ribosyl)glycinamide + L-glutamine + ATP + H2O = 2-formamido-N(1)-(5-O-phospho-beta-D-ribosyl)acetamidine + L-glutamate + ADP + phosphate + H(+) [RHEA:17129]
  L-glutamine + H2O = L-glutamate + NH4(+) [RHEA:15889]
Step 2 of 2: phosphoribosylformylglycinamidine cyclo-ligase (EC 6.3.3.1). Genes: purM (HNR61_001646, A0A7W3LL14)
  2-formamido-N(1)-(5-O-phospho-beta-D-ribosyl)acetamidine + ATP = 5-amino-1-(5-phospho-beta-D-ribosyl)imidazole + ADP + phosphate + H(+) [RHEA:23032]

Sub-pathway: 5-amino-1-(5-phospho-D-ribosyl)imidazole-4-carboxylate from 5-amino-1-(5-phospho-D-ribosyl)imidazole (N5-CAIR route)
Step 1 of 2: 5-(carboxyamino)imidazole ribonucleotide synthase (EC 6.3.4.18). Genes: purK (HNR61_006264, A0A7W3LUR6)
  5-amino-1-(5-phospho-beta-D-ribosyl)imidazole + hydrogencarbonate + ATP = 5-carboxyamino-1-(5-phospho-D-ribosyl)imidazole + ADP + phosphate + 2 H(+) [RHEA:19317]
Step 2 of 2: 5-(carboxyamino)imidazole ribonucleotide mutase (EC 5.4.99.18). Genes: purE (HNR61_006265, A0A7W3LUL8)
  5-carboxyamino-1-(5-phospho-D-ribosyl)imidazole + H(+) = 5-amino-1-(5-phospho-D-ribosyl)imidazole-4-carboxylate [RHEA:13193]

Sub-pathway: 5-amino-1-(5-phospho-D-ribosyl)imidazole-4-carboxamide from 5-amino-1-(5-phospho-D-ribosyl)imidazole-4-carboxylate
Step 1 of 2: phosphoribosylaminoimidazolesuccinocarboxamide synthase (EC 6.3.2.6). Genes: purC (HNR61_002356, A0A7W3QL94)
  5-amino-1-(5-phospho-D-ribosyl)imidazole-4-carboxylate + L-aspartate + ATP = (2S)-2-[5-amino-1-(5-phospho-beta-D-ribosyl)imidazole-4-carboxamido]succinate + ADP + phosphate + 2 H(+) [RHEA:22628]
Step 2 of 2: adenylosuccinate lyase (EC 4.3.2.2). Genes: HNR61_001783 (A0A7W3QK91)
  (2S)-2-[5-amino-1-(5-phospho-beta-D-ribosyl)imidazole-4-carboxamido]succinate = 5-amino-1-(5-phospho-beta-D-ribosyl)imidazole-4-carboxamide + fumarate [RHEA:23920]
  N(6)-(1,2-dicarboxyethyl)-AMP = fumarate + AMP [RHEA:16853]

Sub-pathway: formate from 10-formyl-5,6,7,8-tetrahydrofolate
Step 1 of 1: formyltetrahydrofolate deformylase (EC 3.5.1.10). Genes: purU (HNR61_002869, A0A7W3QLQ5)
  (6R)-10-formyltetrahydrofolate + H2O = (6S)-5,6,7,8-tetrahydrofolate + formate + H(+) [RHEA:19833]
